umbelliferone biosynthesis

Organism: Mimulus guttatus
Source: MguttatusCyc enzyme list, placed on PMN pathways by enzyme name (computationally predicted pathway/genome database)

Identifier: PWY-6982
Pathway class: Coumarins Biosynthesis
Linked pathways: 4-coumarate -> phenylpropanoid biosynthesis, initial reactions
Evidence in the reference record: computational

Summary (from the reference record of this pathway):
Umbelliferone is a coumarin found in all higher plants and an important intermediate in the synthesis of more complex derivatives, such as poly-hydroxylated/methoxylated/prenylated coumarins, furanocoumarins and pyranocoumarins. Early tracer experiments performed with Anthoxanthum nitens (vanilla grass) and Melilotus officinalis [PMID 13805037] and with Lavandula angustifolia (lavender) [PMID 13873722] showed that cinnamate is incorporated into coumarin and 7-hydroxycoumarins and that para-hydroxylation was a prerequisite for ortho-hydroxylation. These observations lead to proposing that umbelliferone is formed after the ortho-hydroxylation of 4-coumarate that leads to synthesis of 2,4-dihydroxycinnamate, and that the latter is subsequently transformed into umbelliferone by the spontaneous closure of the lactone ring, which occurs under acidic or neutral conditions (reviewed in ). 4-coumaroyl 2'-hydroxylase, a 2-oxoglutarate-dependent dioxygenase enzyme that catalyzes this hydroxylation, was identified much later from the common rue, Ruta graveolens [PMID 22168819]. The purified enzyme could not accept 4-coumarate, but catalyzed the hydroxylation of the activated form 4-coumaroyl-CoA, producing 2,4-dihydroxycinnamate which undergoes spontaneous lactonization to form umbelliferone. The same enzyme can also hydroxylate 6'-hydroxyferuloyl-CoA, forming 6'-hydroxyferuloyl-CoA that lactonizes spontaneously to form scopoletin [PMID 22168819] (see scopoletin biosynthesis). and

Reactions in order:
1. 4-coumarate + coenzyme A + ATP => (E)-4-coumaroyl-CoA + AMP + diphosphate (EC 6.2.1.12; 4-COUMARATE--COA-LIGASE-RXN)
   enzyme: 4-coumarate--CoA ligase, encoded by Migut.I00644, Migut.K00979, Migut.J01451, Migut.F00944, Migut.F00095, Migut.D01162, Migut.F00946
2. (E)-4-coumaroyl-CoA + 2-oxoglutarate + dioxygen => 2,4-dihydroxycinnamoyl-CoA + succinate + CO2 (EC 1.14.11; RXN-12963)
   enzyme: 4-coumaroyl 2-hydroxylase, encoded by Migut.N01864, Migut.N01863, Migut.H02431, Migut.N01866, Migut.N01865
3. 2,4-dihydroxycinnamoyl-CoA => umbelliferone + coenzyme A (RXN-12965; spontaneous)

Genes (12): Migut.I00644, Migut.K00979, Migut.J01451, Migut.F00944, Migut.F00095, Migut.D01162, Migut.F00946, Migut.N01864, Migut.N01863, Migut.H02431, Migut.N01866, Migut.N01865
